A KEGG organism pathway
Organism: Manduca sexta (tobacco hornworm) (Eukaryotes > Animals > Insects > Lepidoptera)
The steps and any description are KEGG's general ones. This genome's genes are matched to them by orthology.

[Reactions]
- (1R,2S)-Naphthalene 1,2-oxide => (1R)-Hydroxy-(2R)-glutathionyl-1,2-dihydronaphthalene. (1R,2S)-Naphthalene 1,2-oxide + Glutathione <=> (1R)-Hydroxy-(2R)-glutathionyl-1,2-dihydronaphthalene (R07002, EC 2.5.1.18). Catalysed by glutathione S-transferase: Mgstl (115448989), 115448990, 115439895, 119191948, GSTe1 (115440487), 115440488, GSTd2 (115451313), 115451316, 115441304, 115443112, GSTe2 (115443372), GSTt1 (119189300), GSTe6 (115445374), 119189569, 119189570, gfzf (115447112), 115447259, 115447260, 115447355, 115447377; prostaglandin-H2 D-isomerase / glutathione transferase: 115441788, 115441789, 115441798, 115441804, 115441805, 115441806.
- 1,2-Dihydronaphthalene-1,2-diol => Naphthalene-1,2-diol. 1,2-Dihydronaphthalene-1,2-diol + NADP+ <=> Naphthalene-1,2-diol + NADPH + H+ (R07015, EC 1.3.1.20). Catalysed by dihydrodiol dehydrogenase / D-xylose 1-dehydrogenase (NADP): 119188489, 115448674, 115443738.
- (1S,2R)-Naphthalene 1,2-oxide => (1R)-Glutathionyl-(2R)-hydroxy-1,2-dihydronaphthalene. (1S,2R)-Naphthalene 1,2-oxide + Glutathione <=> (1R)-Glutathionyl-(2R)-hydroxy-1,2-dihydronaphthalene (R07003, EC 2.5.1.18). Catalysed by glutathione S-transferase: Mgstl, 115448990, 115439895, 119191948, GSTe1, 115440488, GSTd2, 115451316, 115441304, 115443112, GSTe2, GSTt1, GSTe6, 119189569, 119189570, gfzf, 115447259, 115447260, 115447355, 115447377; prostaglandin-H2 D-isomerase / glutathione transferase: 115441788, 115441789, 115441798, 115441804, 115441805, 115441806.
- (1S,2R)-Naphthalene 1,2-oxide => (1S)-Hydroxy-(2S)-glutathionyl-1,2-dihydronaphthalene. (1S,2R)-Naphthalene 1,2-oxide + Glutathione <=> (1S)-Hydroxy-(2S)-glutathionyl-1,2-dihydronaphthalene (R07004, EC 2.5.1.18). Catalysed by glutathione S-transferase: Mgstl, 115448990, 115439895, 119191948, GSTe1, 115440488, GSTd2, 115451316, 115441304, 115443112, GSTe2, GSTt1, GSTe6, 119189569, 119189570, gfzf, 115447259, 115447260, 115447355, 115447377; prostaglandin-H2 D-isomerase / glutathione transferase: 115441788, 115441789, 115441798, 115441804, 115441805, 115441806.
- 1-Nitronaphthalene-7,8-oxide => 1-Nitro-7-hydroxy-8-glutathionyl-7,8-dihydronaphthalene. 1-Nitronaphthalene-7,8-oxide + Glutathione <=> 1-Nitro-7-hydroxy-8-glutathionyl-7,8-dihydronaphthalene (R07023, EC 2.5.1.18). Catalysed by glutathione S-transferase: Mgstl, 115448990, 115439895, 119191948, GSTe1, 115440488, GSTd2, 115451316, 115441304, 115443112, GSTe2, GSTt1, GSTe6, 119189569, 119189570, gfzf, 115447259, 115447260, 115447355, 115447377; prostaglandin-H2 D-isomerase / glutathione transferase: 115441788, 115441789, 115441798, 115441804, 115441805, 115441806.
- 1-Nitronaphthalene-7,8-oxide => 1-Nitro-7-glutathionyl-8-hydroxy-7,8-dihydronaphthalene. 1-Nitronaphthalene-7,8-oxide + Glutathione <=> 1-Nitro-7-glutathionyl-8-hydroxy-7,8-dihydronaphthalene (R07024, EC 2.5.1.18). Catalysed by glutathione S-transferase: Mgstl, 115448990, 115439895, 119191948, GSTe1, 115440488, GSTd2, 115451316, 115441304, 115443112, GSTe2, GSTt1, GSTe6, 119189569, 119189570, gfzf, 115447259, 115447260, 115447355, 115447377; prostaglandin-H2 D-isomerase / glutathione transferase: 115441788, 115441789, 115441798, 115441804, 115441805, 115441806.
- 1-Nitronaphthalene-5,6-oxide => 1-Nitro-5-hydroxy-6-glutathionyl-5,6-dihydronaphthalene. 1-Nitronaphthalene-5,6-oxide + Glutathione <=> 1-Nitro-5-hydroxy-6-glutathionyl-5,6-dihydronaphthalene (R07025, EC 2.5.1.18). Catalysed by glutathione S-transferase: Mgstl, 115448990, 115439895, 119191948, GSTe1, 115440488, GSTd2, 115451316, 115441304, 115443112, GSTe2, GSTt1, GSTe6, 119189569, 119189570, gfzf, 115447259, 115447260, 115447355, 115447377; prostaglandin-H2 D-isomerase / glutathione transferase: 115441788, 115441789, 115441798, 115441804, 115441805, 115441806.
- 1-Nitronaphthalene-5,6-oxide => 1-Nitro-5-glutathionyl-6-hydroxy-5,6-dihydronaphthalene. 1-Nitronaphthalene-5,6-oxide + Glutathione <=> 1-Nitro-5-glutathionyl-6-hydroxy-5,6-dihydronaphthalene (R07026, EC 2.5.1.18). Catalysed by glutathione S-transferase: Mgstl, 115448990, 115439895, 119191948, GSTe1, 115440488, GSTd2, 115451316, 115441304, 115443112, GSTe2, GSTt1, GSTe6, 119189569, 119189570, gfzf, 115447259, 115447260, 115447355, 115447377; prostaglandin-H2 D-isomerase / glutathione transferase: 115441788, 115441789, 115441798, 115441804, 115441805, 115441806.
- Bromobenzene-3,4-oxide => 3,4-Dihydro-3-hydroxy-4-S-glutathionyl bromobenzene. Bromobenzene-3,4-oxide + Glutathione <=> 3,4-Dihydro-3-hydroxy-4-S-glutathionyl bromobenzene (R07069, EC 2.5.1.18). Catalysed by glutathione S-transferase: Mgstl, 115448990, 115439895, 119191948, GSTe1, 115440488, GSTd2, 115451316, 115441304, 115443112, GSTe2, GSTt1, GSTe6, 119189569, 119189570, gfzf, 115447259, 115447260, 115447355, 115447377; prostaglandin-H2 D-isomerase / glutathione transferase: 115441788, 115441789, 115441798, 115441804, 115441805, 115441806.
- Bromobenzene-2,3-oxide => 2,3-Dihydro-2-S-glutathionyl-3-hydroxy bromobenzene. Bromobenzene-2,3-oxide + Glutathione <=> 2,3-Dihydro-2-S-glutathionyl-3-hydroxy bromobenzene (R07070, EC 2.5.1.18). Catalysed by glutathione S-transferase: Mgstl, 115448990, 115439895, 119191948, GSTe1, 115440488, GSTd2, 115451316, 115441304, 115443112, GSTe2, GSTt1, GSTe6, 119189569, 119189570, gfzf, 115447259, 115447260, 115447355, 115447377; prostaglandin-H2 D-isomerase / glutathione transferase: 115441788, 115441789, 115441798, 115441804, 115441805, 115441806.
- Benzo[a]pyrene-7,8-dihydrodiol => 7,8-Dihydro-7-hydroxy-8-S-glutathionyl-benzo[a]pyrene. Benzo[a]pyrene-7,8-dihydrodiol + Glutathione <=> 7,8-Dihydro-7-hydroxy-8-S-glutathionyl-benzo[a]pyrene + H2O (R07084, EC 2.5.1.18). Catalysed by glutathione S-transferase: Mgstl, 115448990, 115439895, 119191948, GSTe1, 115440488, GSTd2, 115451316, 115441304, 115443112, GSTe2, GSTt1, GSTe6, 119189569, 119189570, gfzf, 115447259, 115447260, 115447355, 115447377; prostaglandin-H2 D-isomerase / glutathione transferase: 115441788, 115441789, 115441798, 115441804, 115441805, 115441806.
- Benzo[a]pyrene-4,5-oxide => 4,5-Dihydro-4-hydroxy-5-S-glutathionyl-benzo[a]pyrene. Benzo[a]pyrene-4,5-oxide + Glutathione <=> 4,5-Dihydro-4-hydroxy-5-S-glutathionyl-benzo[a]pyrene (R07083, EC 2.5.1.18). Catalysed by glutathione S-transferase: Mgstl, 115448990, 115439895, 119191948, GSTe1, 115440488, GSTd2, 115451316, 115441304, 115443112, GSTe2, GSTt1, GSTe6, 119189569, 119189570, gfzf, 115447259, 115447260, 115447355, 115447377; prostaglandin-H2 D-isomerase / glutathione transferase: 115441788, 115441789, 115441798, 115441804, 115441805, 115441806.
- 2,2-Dichloroacetaldehyde => S-(2,2-Dichloro-1-hydroxy)ethyl glutathione. 2,2-Dichloroacetaldehyde + Glutathione <=> S-(2,2-Dichloro-1-hydroxy)ethyl glutathione (R07091, EC 2.5.1.18). Catalysed by glutathione S-transferase: Mgstl, 115448990, 115439895, 119191948, GSTe1, 115440488, GSTd2, 115451316, 115441304, 115443112, GSTe2, GSTt1, GSTe6, 119189569, 119189570, gfzf, 115447259, 115447260, 115447355, 115447377; prostaglandin-H2 D-isomerase / glutathione transferase: 115441788, 115441789, 115441798, 115441804, 115441805, 115441806.
- 1,1-Dichloroethylene epoxide => 2-(S-Glutathionyl)acetyl chloride. 1,1-Dichloroethylene epoxide + Glutathione <=> 2-(S-Glutathionyl)acetyl chloride + Hydrochloric acid (R07092, EC 2.5.1.18). Catalysed by glutathione S-transferase: Mgstl, 115448990, 115439895, 119191948, GSTe1, 115440488, GSTd2, 115451316, 115441304, 115443112, GSTe2, GSTt1, GSTe6, 119189569, 119189570, gfzf, 115447259, 115447260, 115447355, 115447377; prostaglandin-H2 D-isomerase / glutathione transferase: 115441788, 115441789, 115441798, 115441804, 115441805, 115441806.
- 2-(S-Glutathionyl)acetyl chloride => 2-(S-Glutathionyl)acetyl glutathione. 2-(S-Glutathionyl)acetyl chloride + Glutathione <=> 2-(S-Glutathionyl)acetyl glutathione + Hydrochloric acid (R07094, EC 2.5.1.18). Catalysed by glutathione S-transferase: Mgstl, 115448990, 115439895, 119191948, GSTe1, 115440488, GSTd2, 115451316, 115441304, 115443112, GSTe2, GSTt1, GSTe6, 119189569, 119189570, gfzf, 115447259, 115447260, 115447355, 115447377; prostaglandin-H2 D-isomerase / glutathione transferase: 115441788, 115441789, 115441798, 115441804, 115441805, 115441806.
- Chloroacetyl chloride => S-(2-Chloroacetyl)glutathione. Chloroacetyl chloride + Glutathione <=> S-(2-Chloroacetyl)glutathione + Hydrochloric acid (R07093, EC 2.5.1.18). Catalysed by glutathione S-transferase: Mgstl, 115448990, 115439895, 119191948, GSTe1, 115440488, GSTd2, 115451316, 115441304, 115443112, GSTe2, GSTt1, GSTe6, 119189569, 119189570, gfzf, 115447259, 115447260, 115447355, 115447377; prostaglandin-H2 D-isomerase / glutathione transferase: 115441788, 115441789, 115441798, 115441804, 115441805, 115441806.
- Chloral hydrate => Trichloroacetate. Chloral hydrate + NAD+ <=> Trichloroacetate + NADH + H+ (R07104, EC 1.2.1.5). Catalysed by aldehyde dehydrogenase (NAD(P)+): Aldh-III (115444590).
- Chloral hydrate => Trichloroethanol. Chloral hydrate + NADH + H+ <=> Trichloroethanol + NAD+ + H2O (R07105, EC 1.1.1.1). Catalysed by S-(hydroxymethyl)glutathione dehydrogenase / alcohol dehydrogenase: Fdh (115447801).
- Trichloroethanol <=> Trichloroethanol glucuronide. Trichloroethanol + UDP-glucuronate <=> Trichloroethanol glucuronide + UDP (R07106, EC 2.4.1.17). Catalysed by glucuronosyltransferase: UGT48C1 (115448060), 115452065, 115448942, 115448946, 115448947, 115449264, 119191316, 115453630, UGT47A1 (115450212), 115450297, 115450298, 115450300, 115450301, 115450303, 115450305, 115440519, 119191998, 119192411, 115450401, 115448935, 119193361, 115452060, 115452061, 115442088, UGT42B1 (115442511), 115455977, 115455978, 115455979, 115443402, 115456134, UGT44A1 (115443538), 119189016, Ugt2 (119189238), 115445276, 115446950, UGT46A2 (119190408).
- Trichloroethene => S-(1,2-Dichlorovinyl)glutathione. Trichloroethene + Glutathione <=> S-(1,2-Dichlorovinyl)glutathione + Hydrochloric acid (R07100, EC 2.5.1.18). Catalysed by glutathione S-transferase: Mgstl, 115448990, 115439895, 119191948, GSTe1, 115440488, GSTd2, 115451316, 115441304, 115443112, GSTe2, GSTt1, GSTe6, 119189569, 119189570, gfzf, 115447259, 115447260, 115447355, 115447377; prostaglandin-H2 D-isomerase / glutathione transferase: 115441788, 115441789, 115441798, 115441804, 115441805, 115441806.
- 2-Bromoacetaldehyde => S-(Formylmethyl)glutathione. 2-Bromoacetaldehyde + Glutathione <=> S-(Formylmethyl)glutathione + Hydrobromic acid (R07116, EC 2.5.1.18). Catalysed by glutathione S-transferase: Mgstl, 115448990, 115439895, 119191948, GSTe1, 115440488, GSTd2, 115451316, 115441304, 115443112, GSTe2, GSTt1, GSTe6, 119189569, 119189570, gfzf, 115447259, 115447260, 115447355, 115447377; prostaglandin-H2 D-isomerase / glutathione transferase: 115441788, 115441789, 115441798, 115441804, 115441805, 115441806.
- 1,2-Dibromoethane => Glutathione episulfonium ion. 1,2-Dibromoethane + Glutathione + H+ <=> Glutathione episulfonium ion + 2 Hydrobromic acid (R07113, EC 2.5.1.18). Catalysed by glutathione S-transferase: Mgstl, 115448990, 115439895, 119191948, GSTe1, 115440488, GSTd2, 115451316, 115441304, 115443112, GSTe2, GSTt1, GSTe6, 119189569, 119189570, gfzf, 115447259, 115447260, 115447355, 115447377; prostaglandin-H2 D-isomerase / glutathione transferase: 115441788, 115441789, 115441798, 115441804, 115441805, 115441806.
- Aflatoxin B1-exo-8,9-epoxide => Aflatoxin B1exo-8,9-epoxide-GSH. Aflatoxin B1-exo-8,9-epoxide + Glutathione <=> Aflatoxin B1exo-8,9-epoxide-GSH (R09409, EC 2.5.1.18). Catalysed by glutathione S-transferase: Mgstl, 115448990, 115439895, 119191948, GSTe1, 115440488, GSTd2, 115451316, 115441304, 115443112, GSTe2, GSTt1, GSTe6, 119189569, 119189570, gfzf, 115447259, 115447260, 115447355, 115447377; prostaglandin-H2 D-isomerase / glutathione transferase: 115441788, 115441789, 115441798, 115441804, 115441805, 115441806.
- 4-(N-Nitrosomethylamino)-1-(3-pyridyl)-1-butanone => 4-(Methylnitrosamino)-1-(3-pyridyl)-1-butanol. 4-(N-Nitrosomethylamino)-1-(3-pyridyl)-1-butanone + NADPH + H+ <=> 4-(Methylnitrosamino)-1-(3-pyridyl)-1-butanol + NADP+ (R09420, EC 1.1.1.184). Catalysed by carbonyl reductase 1: 115449633, 115449637, 115452803, 115442558, 115443816, 115446743, 115449710.
- Links 4-(Methylnitrosamino)-1-(3-pyridyl)-1-butanol and 4-(Methylnitrosamino)-1-(3-pyridyl)-1-butanol glucuronide. 4-(Methylnitrosamino)-1-(3-pyridyl)-1-butanol + UDP-glucuronate <=> 4-(Methylnitrosamino)-1-(3-pyridyl)-1-butanol glucuronide + UDP (R09426, EC 2.4.1.17). Catalysed by glucuronosyltransferase: UGT48C1, 115452065, 115448942, 115448946, 115448947, 115449264, 119191316, 115453630, UGT47A1, 115450297, 115450298, 115450300, 115450301, 115450303, 115450305, 115440519, 119191998, 119192411, 115450401, 115448935, 119193361, 115452060, 115452061, 115442088, UGT42B1, 115455977, 115455978, 115455979, 115443402, 115456134, UGT44A1, 119189016, Ugt2, 115445276, 115446950, UGT46A2.
- Links 4-(Methylnitrosamino)-1-(3-pyridyl)-1-butanol and NNAL-N-glucuronide. 4-(Methylnitrosamino)-1-(3-pyridyl)-1-butanol + UDP-glucuronate <=> NNAL-N-glucuronide + UDP (R09427, EC 2.4.1.17). Catalysed by glucuronosyltransferase: UGT48C1, 115452065, 115448942, 115448946, 115448947, 115449264, 119191316, 115453630, UGT47A1, 115450297, 115450298, 115450300, 115450301, 115450303, 115450305, 115440519, 119191998, 119192411, 115450401, 115448935, 119193361, 115452060, 115452061, 115442088, UGT42B1, 115455977, 115455978, 115455979, 115443402, 115456134, UGT44A1, 119189016, Ugt2, 115445276, 115446950, UGT46A2.

Name of this pathway: Metabolism of xenobiotics by cytochrome P450 - Manduca sexta (tobacco hornworm)
KEGG pathway msex00980
Class: Metabolism > Xenobiotics biodegradation and metabolism
